Glutathione metabolism in Achromobacter spanius

Class: Sulfur metabolism. Proteins placed by automatic annotation (unreviewed entries).

Member: gamma-glutamyltransferase (EC 2.3.2.2); glutathione gamma-glutamate hydrolase (EC 3.4.19.13). Genes: ggt (CLM73_10870, A0A2S0I6C6)
  an N-terminal (5-L-glutamyl)-[peptide] + an alpha-amino acid = 5-L-glutamyl amino acid + an N-terminal L-alpha-aminoacyl-[peptide] [RHEA:23904]
  glutathione + H2O = L-cysteinylglycine + L-glutamate [RHEA:28807]
  an S-substituted glutathione + H2O = an S-substituted L-cysteinylglycine + L-glutamate [RHEA:59468]
Member: gamma-glutamyltransferase (EC 2.3.2.2); glutathione gamma-glutamate hydrolase (EC 3.4.19.13). Genes: ggt (CLM73_19720, A0A2S0IAU5), ggt (CLM73_01315, A0A2S0IFJ7)
  an N-terminal (5-L-glutamyl)-[peptide] + an alpha-amino acid = 5-L-glutamyl amino acid + an N-terminal L-alpha-aminoacyl-[peptide] [RHEA:23904]
  an S-substituted glutathione + H2O = an S-substituted L-cysteinylglycine + L-glutamate [RHEA:59468]
  glutathione + H2O = L-cysteinylglycine + L-glutamate [RHEA:28807]
Member: glutathione gamma-glutamate hydrolase (EC 3.4.19.13); gamma-glutamyltransferase (EC 2.3.2.2). Genes: ggt (CLM73_04510, A0A2S0I312)
  an S-substituted glutathione + H2O = an S-substituted L-cysteinylglycine + L-glutamate [RHEA:59468]
  glutathione + H2O = L-cysteinylglycine + L-glutamate [RHEA:28807]
  an N-terminal (5-L-glutamyl)-[peptide] + an alpha-amino acid = 5-L-glutamyl amino acid + an N-terminal L-alpha-aminoacyl-[peptide] [RHEA:23904]
